L-leucine biosynthesis in Gossypium anomalum

Class: Amino-acid biosynthesis. Proteins placed by automatic annotation (unreviewed entries).

Sub-pathway: L-leucine from 3-methyl-2-oxobutanoate
Step 1 of 4: 2-isopropylmalate synthase (EC 2.3.3.13). Genes: CXB51_005413 (A0A8J5ZMI2), CXB51_026067 (A0A8J6CQV3)
  3-methyl-2-oxobutanoate + acetyl-CoA + H2O = (2S)-2-isopropylmalate + CoA + H(+) [RHEA:21524]

Not placed at a step:
Other members. Genes: CXB51_023089 (A0A8J5Y7R6)
